Pathway: Galactose metabolism - Terrisporobacter glycolicus
KEGG pathway tgc00052
Organism: Terrisporobacter glycolicus (Prokaryotes > Bacteria > Clostridia > Terrisporobacter)
Derived from the reference map by orthology, which does not show that the pathway is active here.
Only part of this genome's gene assignments is listed here.
Class: Metabolism > Carbohydrate metabolism

[Galactose degradation, Leloir pathway, galactose => alpha-D-glucose-1P (module M00632, partly present)]
Step 1: D-Galactose <=> alpha-D-Galactose (R10619, EC 5.1.3.3). Catalysed by aldose 1-epimerase: L0P85_15195.
Step 2: alpha-D-Galactose => alpha-D-Galactose 1-phosphate. Reaction R01092.
Step 3: alpha-D-Galactose 1-phosphate + UDP-glucose <=> UDP-alpha-D-galactose + D-Glucose 1-phosphate. UDP-glucose + alpha-D-Galactose 1-phosphate <=> D-Glucose 1-phosphate + UDP-alpha-D-galactose (R00955, EC 2.7.7.12). Catalysed by UDPglucose--hexose-1-phosphate uridylyltransferase: L0P85_12370.
Step 4: UDP-alpha-D-galactose <=> UDP-glucose. UDP-glucose <=> UDP-alpha-D-galactose (R00291, EC 5.1.3.2). Catalysed by UDP-glucose 4-epimerase: galE (L0P85_03970).

[Further reactions]
* D-Tagatose 6-phosphate <=> D-Tagatose 1,6-bisphosphate. D-Tagatose 6-phosphate + ATP <=> D-Tagatose 1,6-bisphosphate + ADP (R03236, EC 2.7.1.11, 2.7.1.144). Catalysed by 6-phosphofructokinase 1: pfkA (L0P85_00670); tagatose 6-phosphate kinase: pfkB (L0P85_01565).
* D-Tagatose 1,6-bisphosphate <=> Glycerone phosphate + D-Glyceraldehyde 3-phosphate (R01069, EC 4.1.2.40). Catalysed by tagatose 1,6-diphosphate aldolase GatY/KbaY: fba (L0P85_01560), fba (L0P85_03535).
* D-Tagatose 6-phosphate <=> D-Tagatose 1,6-bisphosphate. CTP + D-Tagatose 6-phosphate <=> CDP + D-Tagatose 1,6-bisphosphate (R03237, EC 2.7.1.11). Catalysed by 6-phosphofructokinase 1: pfkA.
* D-Tagatose 6-phosphate <=> D-Tagatose 1,6-bisphosphate. UTP + D-Tagatose 6-phosphate <=> UDP + D-Tagatose 1,6-bisphosphate (R03238, EC 2.7.1.11). Catalysed by 6-phosphofructokinase 1: pfkA.
* D-Tagatose 6-phosphate <=> D-Tagatose 1,6-bisphosphate. ITP + D-Tagatose 6-phosphate <=> IDP + D-Tagatose 1,6-bisphosphate (R03239, EC 2.7.1.11). Catalysed by 6-phosphofructokinase 1: pfkA.
* Galactitol => Galactitol 1-phosphate. Galactitol + Protein N(pi)-phospho-L-histidine <=> Galactitol 1-phosphate + Protein histidine (R05570, EC 2.7.1.200). Catalysed by galactitol PTS system EIIA component: L0P85_03160; galactitol PTS system EIIB component: L0P85_03155.
* alpha-D-Glucose <=> alpha-D-Glucose 6-phosphate. ATP + alpha-D-Glucose <=> ADP + alpha-D-Glucose 6-phosphate (R01786, EC 2.7.1.2). Catalysed by glucokinase: L0P85_02790.
* D-Glucose 1-phosphate <=> UDP-glucose. UTP + D-Glucose 1-phosphate <=> Diphosphate + UDP-glucose (R00289, EC 2.7.7.9). Catalysed by UTP--glucose-1-phosphate uridylyltransferase: galU (L0P85_00310), galU (L0P85_03965).
* D-Glucose 1-phosphate <=> alpha-D-Glucose 6-phosphate (R00959, EC 5.4.2.2). Catalysed by phosphoglucomutase: L0P85_07490.
* N-Acetyl-D-galactosamine => N-Acetyl-D-galactosamine 6-phosphate. N-Acetyl-D-galactosamine + Protein N(pi)-phospho-L-histidine <=> N-Acetyl-D-galactosamine 6-phosphate + Protein histidine (R08366, EC 2.7.1.-). Catalysed by N-acetylgalactosamine PTS system EIIA component: agaF (L0P85_01540); N-acetylgalactosamine PTS system EIIB component: agaV (L0P85_01525).
* D-Galactosamine => D-Galactosamine 6-phosphate. D-Galactosamine + Protein N(pi)-phospho-L-histidine <=> D-Galactosamine 6-phosphate + Protein histidine (R08367, EC 2.7.1.-). Catalysed by N-acetylgalactosamine PTS system EIIA component: agaF.
